Organism: Brassica napus
Source: MapMan bin assignment (PLAZA 5.0)

Catalytic component DPMS1 (4):
A06p16570, C05p19140, A07p15610, C07p22960

Membrane-anchor component DPMS2 (1):
A02p19260

Membrane-anchor component DPMS3 (4):
A08p05190 BNapus_Darmor_BZH_scaffold_109p00180 C06p02550 C08p05430

MapMan bin: Protein modification > glycosylation > N-linked glycosylation > DPMS dolichol-phosphate-mannose synthase complex
Identifier: 18.1.1.2
Parent bin: Protein modification > glycosylation > N-linked glycosylation
Child terms with annotated genes: Protein modification > glycosylation > N-linked glycosylation > DPMS dolichol-phosphate-mannose synthase complex > catalytic component DPMS1 (4); Protein modification > glycosylation > N-linked glycosylation > DPMS dolichol-phosphate-mannose synthase complex > membrane-anchor component DPMS2 (1); Protein modification > glycosylation > N-linked glycosylation > DPMS dolichol-phosphate-mannose synthase complex > membrane-anchor component DPMS3 (4)
